# Nucleotide metabolism > purines > ribonucleotide (RN) anabolism > bifunctional 5-aminoimidazole-4-carboxamide RN transformylase and IMP cyclohydrolase

Organism: Digitaria exilis
Source: MapMan bin assignment (PLAZA 5.0)

Genes assigned to this bin (5):
Dexi2A01G0025670, Dexi2B01G0024250, Dexi6A01G0007490, DexiUA01G0011890, DexiUA01G0012920

Identifier: 6.1.1.9
Parent bin: Nucleotide metabolism > purines > ribonucleotide (RN) anabolism
